MapMan bin: Coenzyme metabolism > iron-sulfur cluster assembly machinery > plastidial SUF system > transfer phase > scaffold protein (SUF-A)
Species: Cardamine hirsuta
Database: MapMan bin assignment (PLAZA 5.0)
Identifier: 7.11.1.2.1
Parent bin: Coenzyme metabolism > iron-sulfur cluster assembly machinery > plastidial SUF system > transfer phase

Genes assigned to this bin (2):
- CARHR010640
- CARHR053060
